Organism: Carica papaya
Source: MapMan bin assignment (PLAZA 5.0)

Genes assigned to this bin (1):
- Cpa.g.sc49.5

MapMan bin: Phytohormone action > brassinosteroid > perception and signal transduction > receptor complex > receptor kinase inhibitor (BKI)
Identifier: 11.3.2.1.3
Parent bin: Phytohormone action > brassinosteroid > perception and signal transduction > receptor complex
